# Aminoacyl-tRNA biosynthesis - Ralstonia mannitolilytica
KEGG pathway rmn00970
Organism: Ralstonia mannitolilytica (Prokaryotes > Bacteria > Betaproteobacteria > Ralstonia)
Projected from a reference pathway through KEGG orthologs, so not all of it need apply to this organism.
Only part of this genome's gene assignments is listed here.
Class: Genetic Information Processing > Translation

Reactions:
- L-Tyrosine => L-Tyrosyl-tRNA(Tyr). ATP + L-Tyrosine + tRNA(Tyr) <=> AMP + Diphosphate + L-Tyrosyl-tRNA(Tyr) (R02918, EC 6.1.1.1). Catalysed by tyrosyl-tRNA synthetase: TK49_05560.
- L-Alanine => L-Alanyl-tRNA. ATP + L-Alanine + tRNA(Ala) <=> AMP + Diphosphate + L-Alanyl-tRNA (R03038, EC 6.1.1.7). Catalysed by alanyl-tRNA synthetase: TK49_08655.
- L-Arginine => L-Arginyl-tRNA(Arg). ATP + L-Arginine + tRNA(Arg) <=> AMP + Diphosphate + L-Arginyl-tRNA(Arg) (R03646, EC 6.1.1.19). Catalysed by arginyl-tRNA synthetase: argS (TK49_04455).
- L-Asparaginyl-tRNA(Asn) => L-Aspartyl-tRNA(Asn). L-Asparaginyl-tRNA(Asn) + L-Glutamate + Orthophosphate + ADP <=> L-Aspartyl-tRNA(Asn) + L-Glutamine + ATP + H2O (R04212, EC 6.3.5.6). Catalysed by aspartyl-tRNA(Asn)/glutamyl-tRNA(Gln) amidotransferase subunit A: TK49_03255, TK49_07075; aspartyl-tRNA(Asn)/glutamyl-tRNA(Gln) amidotransferase subunit B: gatB (TK49_03270); aspartyl-tRNA(Asn)/glutamyl-tRNA(Gln) amidotransferase subunit C: TK49_03250.
- L-Cysteine => L-Cysteinyl-tRNA(Cys). ATP + L-Cysteine + tRNA(Cys) <=> AMP + Diphosphate + L-Cysteinyl-tRNA(Cys) (R03650, EC 6.1.1.16). Catalysed by cysteinyl-tRNA synthetase: TK49_09925.
- L-Glutamine => Glutaminyl-tRNA. ATP + L-Glutamine + tRNA(Gln) <=> AMP + Diphosphate + Glutaminyl-tRNA (R03652, EC 6.1.1.18). Catalysed by glutaminyl-tRNA synthetase: TK49_08620.
- Glutaminyl-tRNA => L-Glutamyl-tRNA(Gln). Glutaminyl-tRNA + L-Glutamate + Orthophosphate + ADP <=> L-Glutamyl-tRNA(Gln) + L-Glutamine + ATP + H2O (R03905, EC 6.3.5.7). Catalysed by aspartyl-tRNA(Asn)/glutamyl-tRNA(Gln) amidotransferase subunit A: TK49_03255, TK49_07075; aspartyl-tRNA(Asn)/glutamyl-tRNA(Gln) amidotransferase subunit B: gatB; aspartyl-tRNA(Asn)/glutamyl-tRNA(Gln) amidotransferase subunit C: TK49_03250.
- Glycine => Glycyl-tRNA(Gly). ATP + Glycine + tRNA(Gly) <=> AMP + Diphosphate + Glycyl-tRNA(Gly) (R03654, EC 6.1.1.14). Catalysed by glycyl-tRNA synthetase alpha chain: TK49_05710; glycyl-tRNA synthetase beta chain: TK49_05700.
- L-Histidine => L-Histidyl-tRNA(His). ATP + L-Histidine + tRNA(His) <=> AMP + Diphosphate + L-Histidyl-tRNA(His) (R03655, EC 6.1.1.21). Catalysed by histidyl-tRNA synthetase: TK49_10190.
- L-Isoleucine => L-Isoleucyl-tRNA(Ile). ATP + L-Isoleucine + tRNA(Ile) <=> AMP + Diphosphate + L-Isoleucyl-tRNA(Ile) (R03656, EC 6.1.1.5). Catalysed by isoleucyl-tRNA synthetase: TK49_15585.
- L-Leucine => L-Leucyl-tRNA. ATP + L-Leucine + tRNA(Leu) <=> AMP + Diphosphate + L-Leucyl-tRNA (R03657, EC 6.1.1.4). Catalysed by leucyl-tRNA synthetase: leuS (TK49_06710).
- L-Lysine => L-Lysyl-tRNA. ATP + L-Lysine + tRNA(Lys) <=> AMP + Diphosphate + L-Lysyl-tRNA (R03658, EC 6.1.1.6). Catalysed by lysyl-tRNA synthetase, class II: TK49_09370.
- L-Methionine => L-Methionyl-tRNA. ATP + L-Methionine + tRNA(Met) <=> AMP + Diphosphate + L-Methionyl-tRNA (R03659, EC 6.1.1.10). Catalysed by methionyl-tRNA synthetase: TK49_15200.
- L-Methionyl-tRNA + 10-Formyltetrahydrofolate <=> Tetrahydrofolate + N-Formylmethionyl-tRNA (R03940, EC 2.1.2.9). Catalysed by methionyl-tRNA formyltransferase: TK49_03180, TK49_10750.
- L-Phenylalanine => L-Phenylalanyl-tRNA(Phe). ATP + L-Phenylalanine + tRNA(Phe) <=> AMP + Diphosphate + L-Phenylalanyl-tRNA(Phe) (R03660, EC 6.1.1.20). Catalysed by phenylalanyl-tRNA synthetase alpha chain: TK49_12490; phenylalanyl-tRNA synthetase beta chain: TK49_12485.
- L-Proline => L-Prolyl-tRNA(Pro). ATP + L-Proline + tRNA(Pro) <=> AMP + Diphosphate + L-Prolyl-tRNA(Pro) (R03661, EC 6.1.1.15). Catalysed by prolyl-tRNA synthetase: TK49_06325.
- L-Serine => L-Seryl-tRNA(Ser). ATP + L-Serine + tRNA(Ser) <=> AMP + Diphosphate + L-Seryl-tRNA(Ser) (R03662, EC 6.1.1.11). Catalysed by seryl-tRNA synthetase: TK49_14945.
- L-Threonine => L-Threonyl-tRNA(Thr). ATP + L-Threonine + tRNA(Thr) <=> AMP + Diphosphate + L-Threonyl-tRNA(Thr) (R03663, EC 6.1.1.3). Catalysed by threonyl-tRNA synthetase: TK49_12510.
- L-Tryptophan => L-Tryptophanyl-tRNA(Trp). ATP + L-Tryptophan + tRNA(Trp) <=> AMP + Diphosphate + L-Tryptophanyl-tRNA(Trp) (R03664, EC 6.1.1.2). Catalysed by tryptophanyl-tRNA synthetase: TK49_09830.
- L-Valine => L-Valyl-tRNA(Val). ATP + L-Valine + tRNA(Val) <=> AMP + Diphosphate + L-Valyl-tRNA(Val) (R03665, EC 6.1.1.9). Catalysed by valyl-tRNA synthetase: TK49_14635.
- L-Aspartate => L-Aspartyl-tRNA(Asp). tRNA(Asp) + L-Aspartate + ATP <=> L-Aspartyl-tRNA(Asp) + Diphosphate + AMP (R05577, EC 6.1.1.12). Catalysed by aspartyl-tRNA synthetase: TK49_05400.
- L-Glutamate => L-Glutamyl-tRNA(Glu). tRNA(Glu) + L-Glutamate + ATP <=> L-Glutamyl-tRNA(Glu) + Diphosphate + AMP (R05578, EC 6.1.1.17). Catalysed by glutamyl-tRNA synthetase: TK49_09990.
- L-Serine => L-Seryl-tRNA(Sec). ATP + L-Serine + tRNA(Sec) <=> AMP + Diphosphate + L-Seryl-tRNA(Sec) (R08218, EC 6.1.1.11). Catalysed by seryl-tRNA synthetase: TK49_14945.

Other genes on the map:
- TK49_16480: tRNA-Ala [K14218]
- TK49_10005: tRNA-Asp [K14221]
- TK49_11965: tRNA-Asp [K14221]
- TK49_12470: tRNA-Pro [K14232]
- TK49_09950: tRNA-Ser [K14233]
- TK49_00855: tRNA-Trp [K14235]
